Organism: Aquarana catesbeiana. Proteins placed by automatic annotation (unreviewed entries).

Sub-pathway: kynurenate from L-kynurenine
Step 1 of 2: kynurenine--oxoglutarate transaminase (EC 2.6.1.7); cysteine-S-conjugate beta-lyase (EC 4.4.1.13); kynurenine--glyoxylate transaminase (EC 2.6.1.63). Genes: AB205_0137040 (A0A2G9S347)
  L-kynurenine + 2-oxoglutarate = kynurenate + L-glutamate + H2O [RHEA:65560]
  an S-substituted L-cysteine + H2O = a thiol + pyruvate + NH4(+) [RHEA:18121]
  L-kynurenine + glyoxylate = kynurenate + glycine + H2O [RHEA:65896]
  3-hydroxy-L-kynurenine + glyoxylate = xanthurenate + glycine + H2O [RHEA:65900]

Pathway: L-kynurenine degradation (amino-acid degradation) in Aquarana catesbeiana.
